Myo-inositol degradation into acetyl-CoA in Paenibacillus kribbensis

Class: Polyol metabolism. Proteins placed by automatic annotation (unreviewed entries).

Sub-pathway: acetyl-CoA from myo-inositol
Step 1 of 7: inositol 2-dehydrogenase (EC 1.1.1.18); D-chiro-inositol 1-dehydrogenase (EC 1.1.1.369). Genes: iolG (B4V02_03375, A0A222WHX1), iolG (B4V02_09215, A0A222WM30)
  myo-inositol + NAD(+) = scyllo-inosose + NADH + H(+) [RHEA:16949]
  1D-chiro-inositol + NAD(+) = scyllo-inosine + NADH + H(+) [RHEA:25832]
Step 2 of 7: myo-inosose-2 dehydratase (EC 4.2.1.44). Genes: iolE (B4V02_03365, A0A222WJ29)
  scyllo-inosose = 3D-3,5/4-trihydroxycyclohexane-1,2-dione + H2O [RHEA:14065]
Step 3 of 7: 3D-(3,5/4)-trihydroxycyclohexane-1,2-dione acylhydrolase (decyclizing) (EC 3.7.1.22). Genes: iolD (B4V02_03420, A0A222WIF9)
  3D-3,5/4-trihydroxycyclohexane-1,2-dione + H2O = 5-deoxy-D-glucuronate + H(+) [RHEA:25836]
Step 4 of 7: 5-deoxy-glucuronate isomerase (EC 5.3.1.30). Genes: iolB (B4V02_03410, A0A222WVJ4)
  5-deoxy-D-glucuronate = 5-dehydro-2-deoxy-D-gluconate [RHEA:25840]
Step 5 of 7: 5-dehydro-2-deoxygluconokinase (EC 2.7.1.92). Genes: iolC (B4V02_03415, A0A222WJ59)
  5-dehydro-2-deoxy-D-gluconate + ATP = 6-phospho-5-dehydro-2-deoxy-D-gluconate + ADP + H(+) [RHEA:13497]
Step 7 of 7: methylmalonate-semialdehyde dehydrogenase (CoA acylating) (EC 1.2.1.27). Genes: iolA (B4V02_03405, A0A222WHG3)
  2-methyl-3-oxopropanoate + NAD(+) + CoA + H2O = propanoyl-CoA + hydrogencarbonate + NADH + H(+) [RHEA:20804]
  3-oxopropanoate + NAD(+) + CoA + H2O = hydrogencarbonate + acetyl-CoA + NADH + H(+) [RHEA:76615]
